Organism: Profundibacter amoris. Proteins placed by automatic annotation (unreviewed entries).

Sub-pathway: GMP from guanine
Step 1 of 1: hypoxanthine phosphoribosyltransferase (EC 2.4.2.8); xanthine phosphoribosyltransferase (EC 2.4.2.22). Genes: gpt (BAR1_09840, A0A347UH76)
  IMP + diphosphate = hypoxanthine + 5-phospho-alpha-D-ribose 1-diphosphate [RHEA:17973]
  GMP + diphosphate = guanine + 5-phospho-alpha-D-ribose 1-diphosphate [RHEA:25424]
  XMP + diphosphate = xanthine + 5-phospho-alpha-D-ribose 1-diphosphate [RHEA:10800]

Pathway: GMP biosynthesis via salvage pathway (purine metabolism) in Profundibacter amoris.
